Xam_Biomass&Xanthan(completed_mar15)_model (davidoctaviobotero/Xpm_metabolic_model): Inositol phosphate metabolism
Organism: Xanthomonas phaseoli pv. manihotis str. CIO151
4 reactions and 5 genes.
The model file names no subsystems; reactions are grouped by the subsystem or pathway that their identifiers have in BiGG, VMH, KEGG or MetaCyc, so a group may be only a fragment of its pathway.

1. D-myo-Inositol-3,4-bisphosphate 4-phosphohydrolase, nucleus (IBPHn), EC 3.1.3.66
   H2O + 1D-myo-Inositol 3,4-bisphosphate ⇌ 1D-myo-Inositol 3-phosphate + Phosphate  (cytosol)
   Genes: 1185660.4.peg.2792 or 1185660.4.peg.2793

2. 1D-myo-Inositol 3-phosphate phosphohydrolase (MI3PP), EC 3.1.3.25
   H2O + 1D-myo-Inositol 3-phosphate → Myo-Inositol + Phosphate  (cytosol)
   Genes: 1185660.4.peg.2036

3. 1D-myo-Inositol 4-phosphate phosphohydrolase (MI4PP), EC 3.1.3.25
   H2O + 1D-myo-Inositol 4-phosphate → Myo-Inositol + Phosphate  (cytosol)
   Genes: 1185660.4.peg.2036

4. Myo-inositol-hexakisphosphate 4-phosphohydrolase (MIHKPP), EC 3.1.3.26, 3.1.3.62
   H2O + Myo-Inositol hexakisphosphate ⇌ Inositol 1,2,3,5,6-pentakisphosphate + Phosphate  (cytosol)
   Genes: 1185660.4.peg.455 or 1185660.4.peg.1624